Pathway: Naphthalene degradation - Neisseria weaveri
KEGG pathway nwe00626
Organism: Neisseria weaveri (Prokaryotes > Bacteria > Betaproteobacteria > Neisseria)
Derived from the reference map by orthology, which does not show that the pathway is active here.
Class: Metabolism > Xenobiotics biodegradation and metabolism

## Reactions
- 1-Hydroxymethylnaphthalene => 1-Naphthaldehyde. 1-Hydroxymethylnaphthalene + NAD+ <=> 1-Naphthaldehyde + NADH + H+ (R06917, EC 1.1.1.1). Catalysed by alcohol dehydrogenase, propanol-preferring: adhA (SAMEA3174300_1348); alcohol dehydrogenase: adhB_2 (SAMEA3174300_1246).
- (2-Naphthyl)methanol => 2-Naphthaldehyde. (2-Naphthyl)methanol + NAD+ <=> 2-Naphthaldehyde + NADH + H+ (R06927, EC 1.1.1.1). Catalysed by alcohol dehydrogenase, propanol-preferring: adhA; alcohol dehydrogenase: adhB_2.
